Fatty acid degradation - Rickettsia japonica
KEGG pathway rja00071
Organism: Rickettsia japonica (Prokaryotes > Bacteria > Alphaproteobacteria > Rickettsia)
Derived from the reference map by orthology, which does not show that the pathway is active here.
Class: Metabolism > Lipid metabolism

## Reactions
* 3-Oxohexanoyl-CoA <=> Butanoyl-CoA + Acetyl-CoA. Acetyl-CoA + Butanoyl-CoA <=> CoA + 3-Oxohexanoyl-CoA (R01177, EC 2.3.1.9). Catalysed by acetyl-CoA C-acetyltransferase: RJP_0837.
* Acetoacetyl-CoA <=> Acetyl-CoA. 2 Acetyl-CoA <=> CoA + Acetoacetyl-CoA (R00238, EC 2.3.1.9). Catalysed by acetyl-CoA C-acetyltransferase: RJP_0837.
* Acyl-carrier protein + Long-chain fatty acid <=> Long-chain acyl-[acyl-carrier protein]. ATP + Long-chain fatty acid + Acyl-carrier protein <=> AMP + Diphosphate + Long-chain acyl-[acyl-carrier protein] (R01406, EC 6.2.1.20). Catalysed by acyl-[acyl-carrier-protein]-phospholipid O-acyltransferase / long-chain-fatty-acid--[acyl-carrier-protein] ligase: aas (RJP_0684).
